Pathway: Aminoacyl-tRNA biosynthesis - Cicer arietinum (chickpea)
KEGG pathway cam00970
Organism: Cicer arietinum (chickpea) (Eukaryotes > Plants > Eudicots > Pea family)
The steps and any description are KEGG's general ones. This genome's genes are matched to them by orthology.
Class: Genetic Information Processing > Translation

Reactions:
- L-Asparaginyl-tRNA(Asn) => L-Aspartyl-tRNA(Asn). L-Asparaginyl-tRNA(Asn) + L-Glutamate + Orthophosphate + ADP <=> L-Aspartyl-tRNA(Asn) + L-Glutamine + ATP + H2O (R04212, EC 6.3.5.6). Catalysed by aspartyl-tRNA(Asn)/glutamyl-tRNA(Gln) amidotransferase subunit A: 101509309; aspartyl-tRNA(Asn)/glutamyl-tRNA(Gln) amidotransferase subunit B: 101492814; aspartyl-tRNA(Asn)/glutamyl-tRNA(Gln) amidotransferase subunit C: 101510694.
- Glutaminyl-tRNA => L-Glutamyl-tRNA(Gln). Glutaminyl-tRNA + L-Glutamate + Orthophosphate + ADP <=> L-Glutamyl-tRNA(Gln) + L-Glutamine + ATP + H2O (R03905, EC 6.3.5.7). Catalysed by aspartyl-tRNA(Asn)/glutamyl-tRNA(Gln) amidotransferase subunit A: 101509309; aspartyl-tRNA(Asn)/glutamyl-tRNA(Gln) amidotransferase subunit B: 101492814; aspartyl-tRNA(Asn)/glutamyl-tRNA(Gln) amidotransferase subunit C: 101510694.
- L-Glutamate => L-Glutamyl-tRNA(Glu). tRNA(Glu) + L-Glutamate + ATP <=> L-Glutamyl-tRNA(Glu) + Diphosphate + AMP (R05578, EC 6.1.1.17). Catalysed by glutamyl-tRNA synthetase: 101494009, 101506184, 101507696.

Other genes on the map:
- trnA-UGC (6797525): tRNA-Ala [K14218]
- trnR-ACG (6797526): tRNA-Arg [K14219]
- trnR-UCU (6797563): tRNA-Arg [K14219]
- trnN-GUU (6797527): tRNA-Asn [K14220]
- trnD-GUC (6797518): tRNA-Asp [K14221]
- trnC-GCA (6797564): tRNA-Cys [K14222]
- trnQ-UUG (6797487): tRNA-Gln [K14223]
- trnE-UUC (6797480): tRNA-Glu [K14224]
- trnG-GCC (6797556): tRNA-Gly [K14225]
- trnH-GUG (6797523): tRNA-His [K14226]
- trnI-GAU (6797549): tRNA-Ile [K14227]
- trnL-CAA (6797519): tRNA-Leu [K14228]
- trnL-UAG (6797545): tRNA-Leu [K14228]
- trnL-UAA (6797571): tRNA-Leu [K14228]
- trnK-UUU (6797565): tRNA-Lys [K14229]
- trnfM-CAU (6797469): tRNA-Met [K14230]
- trnI-CAU (6797530): tRNA-Ile [K14230]
- trnM-CAU (6797560): tRNA-Met [K14230]
- trnF-GAA (6797475): tRNA-Phe [K14231]
- trnP-UGG (6797483): tRNA-Pro [K14232]
- trnS-GGA (6797484): tRNA-Ser [K14233]
- trnS-GCU (6797486): tRNA-Ser [K14233]
- trnS-UGA (6797502): tRNA-Ser [K14233]
- trnT-GGU (6797492): tRNA-Thr [K14234]
- trnT-UGU (6797561): tRNA-Thr [K14234]
- trnW-CCA (6797500): tRNA-Trp [K14235]
- trnY-GUA (6797572): tRNA-Tyr [K14236]
- trnV-GAC (6797522): tRNA-Val [K14237]
- trnV-UAC (6797554): tRNA-Val [K14237]
